Pathway: Galactose metabolism - Oncorhynchus clarkii lewisi (westslope cutthroat trout)
KEGG pathway ocla00052
Organism: Oncorhynchus clarkii lewisi (westslope cutthroat trout) (Eukaryotes > Animals > Fishes > other Teleostei)
Projected from a reference pathway through KEGG orthologs, so not all of it need apply to this organism.
Class: Metabolism > Carbohydrate metabolism

Galactose degradation, Leloir pathway, galactose => alpha-D-glucose-1P (module M00632, complete in this genome):
1) D-Galactose <=> alpha-D-Galactose (R10619, EC 5.1.3.3). Catalysed by aldose 1-epimerase: galm (139381643).
2) alpha-D-Galactose => alpha-D-Galactose 1-phosphate. ATP + alpha-D-Galactose <=> ADP + alpha-D-Galactose 1-phosphate (R01092, EC 2.7.1.6). Catalysed by galactokinase: galk1 (139367926).
3) alpha-D-Galactose 1-phosphate + UDP-glucose <=> UDP-alpha-D-galactose + D-Glucose 1-phosphate. UDP-glucose + alpha-D-Galactose 1-phosphate <=> D-Glucose 1-phosphate + UDP-alpha-D-galactose (R00955, EC 2.7.7.12). Catalysed by UDPglucose--hexose-1-phosphate uridylyltransferase: galt (139421801).
4) UDP-alpha-D-galactose <=> UDP-glucose. UDP-glucose <=> UDP-alpha-D-galactose (R00291, EC 5.1.3.2). Catalysed by UDP-glucose 4-epimerase: gale (139374295), 139383423.

Further reactions:
  D-Galactose <=> Galactitol. D-Galactose + NADH + H+ <=> Galactitol + NAD+ (R01093, EC 1.1.1.21). Catalysed by aldehyde reductase: 139378724, 139392562.
  D-Tagatose 6-phosphate <=> D-Tagatose 1,6-bisphosphate. D-Tagatose 6-phosphate + ATP <=> D-Tagatose 1,6-bisphosphate + ADP (R03236, EC 2.7.1.11). Catalysed by 6-phosphofructokinase 1: 139368376, pfkmb (139371093), 139376036, pfkla (139381013), 139387612, 139413520, 139416876, pfkpa (139420403).
  D-Tagatose 6-phosphate <=> D-Tagatose 1,6-bisphosphate. CTP + D-Tagatose 6-phosphate <=> CDP + D-Tagatose 1,6-bisphosphate (R03237, EC 2.7.1.11). Catalysed by 6-phosphofructokinase 1: 139368376, pfkmb, 139376036, pfkla, 139387612, 139413520, 139416876, pfkpa.
  D-Tagatose 6-phosphate <=> D-Tagatose 1,6-bisphosphate. UTP + D-Tagatose 6-phosphate <=> UDP + D-Tagatose 1,6-bisphosphate (R03238, EC 2.7.1.11). Catalysed by 6-phosphofructokinase 1: 139368376, pfkmb, 139376036, pfkla, 139387612, 139413520, 139416876, pfkpa.
  D-Tagatose 6-phosphate <=> D-Tagatose 1,6-bisphosphate. ITP + D-Tagatose 6-phosphate <=> IDP + D-Tagatose 1,6-bisphosphate (R03239, EC 2.7.1.11). Catalysed by 6-phosphofructokinase 1: 139368376, pfkmb, 139376036, pfkla, 139387612, 139413520, 139416876, pfkpa.
  D-Galactose <=> Galactitol. D-Galactose + NADPH + H+ <=> Galactitol + NADP+ (R01095, EC 1.1.1.21). Catalysed by aldehyde reductase: 139378724, 139392562.
  UDP-alpha-D-galactose => Lactose. UDP-alpha-D-galactose + D-Glucose <=> UDP + Lactose (R00503, EC 2.4.1.22). Catalysed by beta-1,4-galactosyltransferase 1: b4galt1l (139366311), 139390653, 139418890, 139418894; beta-1,4-galactosyltransferase 2: 139377326, 139386878.
  Lactose => alpha-D-Glucose + D-Galactose. Lactose + H2O <=> alpha-D-Glucose + D-Galactose (R01678, EC 3.2.1.108, 3.2.1.23). Catalysed by lactase-phlorizin hydrolase: 139385603; beta-galactosidase: glb1 (139418841).
  alpha-D-Glucose <=> alpha-D-Glucose 6-phosphate. ATP + alpha-D-Glucose <=> ADP + alpha-D-Glucose 6-phosphate (R01786, EC 2.7.1.1, 2.7.1.2). Catalysed by hexokinase: 139370390, 139376946, hkdc1 (139381526), hk1 (139381528), 139389285, 139411073, 139422018, 139424584; glucokinase: 139389413, 139411131.
  alpha-D-Glucose 6-phosphate <=> alpha-D-Glucose. alpha-D-Glucose 6-phosphate + H2O <=> alpha-D-Glucose + Orthophosphate (R01788, EC 3.1.3.9). Catalysed by glucose-6-phosphatase: 139364815, 139368045, 139376495, 139376496, g6pc3 (139376798), 139406020.
  alpha-D-Galactosyl-(1->3)-1D-myo-inositol <=> D-Galactose + myo-Inositol. alpha-D-Galactosyl-(1->3)-1D-myo-inositol + H2O <=> myo-Inositol + D-Galactose (R01194, EC 3.2.1.22). Catalysed by alpha-galactosidase: gla (139366407).
  Raffinose => Sucrose. Raffinose + H2O <=> D-Galactose + Sucrose (R01103, EC 3.2.1.22). Catalysed by alpha-galactosidase: gla.
  Sucrose => D-Glucose + D-Fructose. Sucrose + H2O <=> D-Fructose + D-Glucose (R00801, EC 3.2.1.20). Catalysed by maltase-glucoamylase: si (139382256); lysosomal alpha-glucosidase: gaa2 (139370020), 139398619, 139401928, 139401929.
  Melibiose => D-Galactose + D-Glucose. Melibiose + H2O <=> D-Galactose + D-Glucose (R01101, EC 3.2.1.22). Catalysed by alpha-galactosidase: gla.
  Stachyose => D-Galactose + Raffinose. Stachyose + H2O <=> Raffinose + D-Galactose (R03634, EC 3.2.1.22). Catalysed by alpha-galactosidase: gla.
  D-Gal alpha 1->6D-Gal alpha 1->6D-Glucose => Melibiose + D-Galactose. D-Gal alpha 1->6D-Gal alpha 1->6D-Glucose + H2O <=> D-Galactose + Melibiose (R05549, EC 3.2.1.22). Catalysed by alpha-galactosidase: gla.
  D-Glucose 1-phosphate <=> UDP-glucose. UTP + D-Glucose 1-phosphate <=> Diphosphate + UDP-glucose (R00289, EC 2.7.7.9). Catalysed by UTP--glucose-1-phosphate uridylyltransferase: 139370512, ugp2b (139413433), 139424700.
  D-Glucose 1-phosphate <=> alpha-D-Glucose 6-phosphate (R00959, EC 5.4.2.2). Catalysed by phosphoglucomutase: 139386504, 139406803, pgm1 (139409479); phosphoglucomutase / phosphopentomutase: pgm2 (139394580).
  3-beta-D-Galactosyl-sn-glycerol <=> Glycerol + D-Galactose. 3-beta-D-Galactosyl-sn-glycerol + H2O <=> D-Galactose + Glycerol (R01104, EC 3.2.1.22). Catalysed by alpha-galactosidase: gla.
  Epimelibiose <=> D-Mannose + D-Galactose. Epimelibiose + H2O <=> D-Mannose + D-Galactose (R01329, EC 3.2.1.22). Catalysed by alpha-galactosidase: gla.
  Melibiitol <=> D-Sorbitol + D-Galactose. Melibiitol + H2O <=> D-Sorbitol + D-Galactose (R02926, EC 3.2.1.22). Catalysed by alpha-galactosidase: gla.

Compounds on the reference map, across all species:
UDP-glucose; D-Glucose; UDP-alpha-D-galactose; D-Fructose 6-phosphate; Sucrose; D-Fructose; D-Glucose 1-phosphate; Glycerone phosphate; Glycerol; D-Glyceraldehyde 3-phosphate; D-Galactose; myo-Inositol; D-Mannose; Lactose; alpha-D-Glucose; alpha-D-Galactose 1-phosphate; Raffinose; D-Glyceraldehyde; alpha-D-Glucose 6-phosphate; D-Sorbitol; D-Tagatose; D-Galactonate; alpha-D-Galactose; D-Tagatose 6-phosphate; D-Galactose 6-phosphate; N-Acetyl-D-galactosamine; 2-Dehydro-3-deoxy-D-galactonate; alpha-D-Galactosyl-(1->3)-1D-myo-inositol; 2-Dehydro-3-deoxy-6-phospho-D-galactonate; Stachyose; Galactitol; D-Galactosamine; D-Galactono-1,5-lactone; D-Galactono-1,4-lactone; UDP-alpha-D-galactofuranose; D-Tagatose 1,6-bisphosphate; Lactose 6'-phosphate; Melibiitol; Epimelibiose; 3-beta-D-Galactosyl-sn-glycerol; Melibiose; D-Gal alpha 1->6D-Gal alpha 1->6D-Glucose; Galactan; Galactitol 1-phosphate; N-Acetyl-D-galactosamine 6-phosphate; D-Galactosamine 6-phosphate

Modules complete in this genome:
  Galactose degradation, Leloir pathway, galactose => alpha-D-glucose-1P (M00632)
  UDP-Gal biosynthesis, Gal => UDP-Gal (M00554)

Related pathways:
  Glycolysis / Gluconeogenesis; Pentose phosphate pathway; Pentose and glucuronate interconversions; Fructose and mannose metabolism; Amino sugar and nucleotide sugar metabolism
